Igfbp5
Organism: Rattus norvegicus (translated from human by orthology)
Evidence: text mining, prediction, high-throughput screens or automatic expansion of pathway diagrams; not curated as such by hand
Identifier: P24594
Protein name: Insulin-like growth factor-binding protein 5

Text-mined or predicted regulation:
A0A0G2JSI8 regulates transcription of Igfbp5 [ARACNe-GTEx, HTRIdb, RegNetwork, TRED, DoRothEA confidence D; PMID 20610535]
A0A8I5ZY95 induces transcription of Igfbp5 [ExTRI, RegNetwork, TRED, DoRothEA confidence D; PMID 11973331]
A6IGC9 induces transcription of Igfbp5 [GEREDB; PMID 16275751]
A6JX14 induces transcription of Igfbp5 [ExTRI; PMID 11973331]
Cebpb (CCAAT/enhancer-binding protein beta) induces transcription of Igfbp5 [ExTRI; PMID 20583135]
Egr2 (E3 SUMO-protein ligase EGR2) induces transcription of Igfbp5 [ExTRI; PMID 16875803]
Gata4 (Transcription factor GATA-4) induces transcription of Igfbp5 [ExTRI; PMID 20739664]
Myod1 induces transcription of Igfbp5 [GEREDB; PMID 16275751]
Nfic induces transcription of Igfbp5 [ExTRI, GEREDB; PMID 18809517]
Six5 induces transcription of Igfbp5 [GEREDB; PMID 11978764]
Transcription factors without a cited paper, each regulates transcription of Igfbp5: A0A8I5ZMQ8, Egr1, Esr1, Foxa1, Foxp1, Prdm14, Tfap2c, Tp53 [PAZAR, DoRothEA confidence D]; Fos, Gata2 [ENCODE-distal]